# D-Amino acid metabolism - Sturnira hondurensis
KEGG pathway shon00470
Organism: Sturnira hondurensis (Eukaryotes > Animals > Mammals > Chiroptera)
Genes are placed on KEGG's reference pathway by orthology. The organism may not use every step.
Class: Metabolism > Metabolism of other amino acids

Reactions
- cis-4-Hydroxy-D-proline => 1-Pyrroline-4-hydroxy-2-carboxylate. cis-4-Hydroxy-D-proline + Oxygen <=> 1-Pyrroline-4-hydroxy-2-carboxylate + Hydrogen peroxide (R04221, EC 1.4.3.3). Catalysed by D-amino-acid oxidase: DAO (118991215).
- D-Ornithine => 5-Amino-2-oxopentanoic acid. D-Ornithine + H2O + Oxygen <=> 5-Amino-2-oxopentanoic acid + Ammonia + Hydrogen peroxide (R02457, EC 1.4.3.3). Catalysed by D-amino-acid oxidase: DAO.
- D-Arginine => 5-Guanidino-2-oxopentanoate. D-Arginine + H2O + Oxygen <=> 5-Guanidino-2-oxopentanoate + Ammonia + Hydrogen peroxide (R02923, EC 1.4.3.3). Catalysed by D-amino-acid oxidase: DAO.
- D-Aspartate => Oxaloacetate. D-Aspartate + H2O + Oxygen <=> Oxaloacetate + Ammonia + Hydrogen peroxide (R00359, EC 1.4.3.1). Catalysed by D-aspartate oxidase: DDO (119000173).
- D-Glutamine => D-Glutamate. D-Glutamine + H2O <=> D-Glutamate + Ammonia (R01579, EC 3.5.1.2). Catalysed by glutaminase: GLS2 (118975880), GLS (118985300).
- D-Glutamate => 5-Oxo-D-proline. D-Glutamate <=> 5-Oxo-D-proline + H2O (R01583, EC 4.2.1.48). Catalysed by D-glutamate cyclase: DGLUCY (118976806).
- L-Serine <=> D-Serine (R00589, EC 5.1.1.18). Catalysed by serine racemase: SRR (119003790).
- D-Proline => 1-Pyrroline-2-carboxylate. D-Proline + Oxygen <=> 1-Pyrroline-2-carboxylate + Hydrogen peroxide (R02894, EC 1.4.3.3). Catalysed by D-amino-acid oxidase: DAO.
